Organism: Stagnimonas aquatica. Proteins placed by automatic annotation (unreviewed entries).

Sub-pathway: GDP-alpha-D-mannose from alpha-D-mannose 1-phosphate (GTP route)
Step 1 of 1: mannose-1-phosphate guanylyltransferase (EC 2.7.7.13). Genes: ED208_12115 (A0A3N0V8M9)
  alpha-D-mannose 1-phosphate + GTP + H(+) = GDP-alpha-D-mannose + diphosphate [RHEA:15229]

Pathway: GDP-alpha-D-mannose biosynthesis (nucleotide-sugar biosynthesis) in Stagnimonas aquatica.
